# Redox homeostasis > thiol-based redox regulation > thioredoxin reductase activities > ferredoxin-dependent thioredoxin reductase (FTR) complex

Organism: Trochodendron aralioides
Source: MapMan bin assignment (PLAZA 5.0)

Redox homeostasis > thiol-based redox regulation > thioredoxin reductase activities > ferredoxin-dependent thioredoxin reductase (FTR) complex > subunit alpha (1):
TAR376G0259

Redox homeostasis > thiol-based redox regulation > thioredoxin reductase activities > ferredoxin-dependent thioredoxin reductase (FTR) complex > subunit beta (3):
TAR371G0568 TAR484G0003 TAR629G3150

Identifier: 10.4.1.2
Parent bin: Redox homeostasis > thiol-based redox regulation > thioredoxin reductase activities
Child terms with annotated genes: Redox homeostasis > thiol-based redox regulation > thioredoxin reductase activities > ferredoxin-dependent thioredoxin reductase (FTR) complex > subunit alpha (1); Redox homeostasis > thiol-based redox regulation > thioredoxin reductase activities > ferredoxin-dependent thioredoxin reductase (FTR) complex > subunit beta (3)
